# DAAM1
Organism: Homo sapiens

Predicted complexes listed under this subunit:
RHOD, DAAM1 [hu.MAP2]
RHOC, DAAM1 [hu.MAP3]
C1orf198, DAAM1 [hu.MAP3]
RHOD, C1orf198, DAAM1 [hu.MAP3]
RHOC, C1orf198, DAAM1 [hu.MAP3]
RHOD, RHOC, DAAM2, DAAM1 [hu.MAP2]
RHOD, PLXNB2, C1orf198, DAAM1 [hu.MAP]
RHOD, DIAPH2, C1orf198, DAAM1 [hu.MAP3]
RHOD, DIAPH2, RHOC, C1orf198, DAAM1, CPQ [hu.MAP3]
ECHS1, RND2, TRIP10, ARHGAP17, FNBP1, DAAM1 [Compleat, NetworkBlast]